Organism: Acer truncatum
Source: MapMan bin assignment (PLAZA 5.0)

Genes assigned to this bin (1):
- Atru.chr13.432

MapMan bin: Protein biosynthesis > organelle machinery > plastidial ribosome > large ribosomal subunit proteome > component psRPL31
Identifier: 17.7.2.1.26
Parent bin: Protein biosynthesis > organelle machinery > plastidial ribosome > large ribosomal subunit proteome
